A KEGG organism pathway
Organism: Bacillus amyloliquefaciens XH7 (Prokaryotes > Bacteria > Bacilli > Bacillus)
Projected from a reference pathway through KEGG orthologs, so not all of it need apply to this organism.

## Reaction sequence 1
Step 1: Acetyl-CoA <=> Acetyl phosphate. Acetyl-CoA + Orthophosphate <=> CoA + Acetyl phosphate (R00230, EC 2.3.1.8). Catalysed by phosphate acetyltransferase: eutD (BAXH7_03902).
Step 2: Acetyl phosphate <=> Acetate. ATP + Acetate <=> ADP + Acetyl phosphate (R00315, EC 2.7.2.1). Catalysed by acetate kinase: ackA (BAXH7_02953).

## Further reactions
* L-Glutamate => 2-Oxoglutarate. L-Glutamate + NAD+ + H2O <=> 2-Oxoglutarate + Ammonia + NADH + H+ (R00243, EC 1.4.1.2). Catalysed by glutamate dehydrogenase: gudB (BAXH7_01147), rocG (BAXH7_03917).
* Taurine => 5-L-Glutamyl-taurine. (5-L-Glutamyl)-peptide + Taurine <=> Peptide + 5-L-Glutamyl-taurine (R01687, EC 2.3.2.2). Catalysed by gamma-glutamyltranspeptidase / glutathione hydrolase: ggt (BAXH7_01582), ywrD (BAXH7_03741).
* Taurine + Pyruvate <=> Sulfoacetaldehyde + L-Alanine (R05652, EC 2.6.1.77). Catalysed by taurine-pyruvate aminotransferase: yhxA (BAXH7_00902).
* L-Alanine <=> Pyruvate. L-Alanine + NAD+ + H2O <=> Pyruvate + Ammonia + NADH + H+ (R00396, EC 1.4.1.1). Catalysed by alanine dehydrogenase: ald (BAXH7_03245).

Name of this pathway: Taurine and hypotaurine metabolism - Bacillus amyloliquefaciens XH7
KEGG pathway bxh00430
Class: Metabolism > Metabolism of other amino acids

## Modules complete in this genome
* Phosphate acetyltransferase-acetate kinase pathway, acetyl-CoA => acetate (M00579)
